Oxidoreductases: acting on paired donors, with incorporation or reduction of molecular oxygen. The oxygen incorporated need not be derived from O2 (EC 1.14) in the metabolic network rhea_BACAN of Bacillus anthracis

- heme oxygenase (biliverdin-producing): 3 reduced [NADPH--hemoprotein reductase] + heme b + 3 O2 <=> 3 oxidized [NADPH--hemoprotein reductase] + Fe(2+) + biliverdin IXalpha + CO + 3 H2O [generic compartment 1]. Genes: BAS4437. EC 1.14.14.18
- nitric oxide dioxygenase: 2 nitric oxide + NADH + 2 O2 <=> NAD(+) + H(+) + 2 nitrate [generic compartment 1]. Genes: BAS1357. EC 1.14.12.17
- nitric oxide dioxygenase: 2 nitric oxide + NADPH + 2 O2 <=> NADP(+) + H(+) + 2 nitrate [generic compartment 1]. Genes: BAS1357. EC 1.14.12.17
